A KEGG organism pathway
Organism: Collinsella aerofaciens (Prokaryotes > Bacteria > Actinomycetota > Collinsella)
Derived from the reference map by orthology, which does not show that the pathway is active here.

Genes
* CSV91_05335: DNA-directed RNA polymerase subunit beta [K03043; EC 2.7.7.6]
* rpoC (CSV91_05330): DNA-directed RNA polymerase subunit beta' [K03046; EC 2.7.7.6]
* CSV91_04960: DNA-directed RNA polymerase subunit alpha [K03040; EC 2.7.7.6]

Name of this pathway: RNA polymerase - Collinsella aerofaciens
KEGG pathway caer03020
Class: Genetic Information Processing > Transcription
